# Nutrient uptake > sulfur assimilation > sulfite detoxification > sulfite oxidase

Organism: Arabidopsis thaliana
Source: MapMan bin assignment (MapMan store resource 532)

Genes assigned to this bin (1):
- SOX (sulfite oxidase)

Identifier: 25.2.2.1
Parent bin: Nutrient uptake > sulfur assimilation > sulfite detoxification
